N(7)-methylguanine-tRNA biosynthesis in Candidatus Filomicrobium marinum

Class: tRNA modification. Proteins placed by automatic annotation (unreviewed entries).

Member: tRNA (guanine(46)-N(7))-methyltransferase (EC 2.1.1.33). Genes: trmB (YBN1229_v1_2229, A0A0D6JFU9)
  guanosine(46) in tRNA + S-adenosyl-L-methionine = N(7)-methylguanosine(46) in tRNA + S-adenosyl-L-homocysteine [RHEA:42708]
